Metabolic network bigg_iJN746 of Pseudomonas putida (strain ATCC 47054 / DSM 6125 / CFBP 8728 / NCIMB 11950 / KT2440): one group of reactions.

- Glutathione peridoxase (GTHPi): 2 glutathione + H2O2 <=> glutathione disulfide + 2 H2O [cytoplasm]. Genes: PP_1874 or PP_1686 or PP_0777
- Catalase (CAT): 2 H2O2 => O2 + 2 H2O [cytoplasm]. Genes: PP_0115 or PP_2887 or PP_0481

Group: Oxidoreductases: acting on a peroxide as acceptor (EC 1.11)
